Organism: Bos taurus
EC: 1.6.1.2
Copies in the complex: 2

## Function
The transhydrogenation between NADH and NADP is coupled to respiration and ATP hydrolysis and functions as a proton pump across the membrane.

## Reactions catalysed
NAD + NADPH => NADP + NADH

Enzyme or complex: NAD(P) transhydrogenase, mitochondrial (NNT, UniProt A4FUB4)